# Vitamin B6 metabolism - Candidatus Electronema aureum
KEGG pathway eaq00750
Organism: Candidatus Electronema aureum (Prokaryotes > Bacteria > Thermodesulfobacteriota > Electronema)
Projected from a reference pathway through KEGG orthologs, so not all of it need apply to this organism.
Only part of this genome's gene assignments is listed here.
Class: Metabolism > Metabolism of cofactors and vitamins

## Reactions
* 2-Oxo-3-hydroxy-4-phosphobutanoate <=> O-Phospho-4-hydroxy-L-threonine. O-Phospho-4-hydroxy-L-threonine + 2-Oxoglutarate <=> 2-Oxo-3-hydroxy-4-phosphobutanoate + L-Glutamate (R05085, EC 2.6.1.52). Catalysed by phosphoserine aminotransferase: serC (LDFHOB_02980).
* O-Phospho-4-hydroxy-L-threonine => 2-Amino-3-oxo-4-phosphonooxybutyrate. O-Phospho-4-hydroxy-L-threonine + NAD+ <=> 2-Amino-3-oxo-4-phosphonooxybutyrate + NADH + H+ (R05681, EC 1.1.1.262). Catalysed by 4-hydroxythreonine-4-phosphate dehydrogenase: pdxA (LDFHOB_08420).
* 2-Amino-3-oxo-4-phosphonooxybutyrate => 3-Amino-2-oxopropyl phosphate. 2-Amino-3-oxo-4-phosphonooxybutyrate <=> 3-Amino-2-oxopropyl phosphate + CO2 (R07406, EC 1.1.1.262). Catalysed by 4-hydroxythreonine-4-phosphate dehydrogenase: pdxA.
* O-Phospho-4-hydroxy-L-threonine => 4-Hydroxy-L-threonine. O-Phospho-4-hydroxy-L-threonine + H2O <=> 4-Hydroxy-L-threonine + Orthophosphate (R05086, EC 4.2.3.1). Catalysed by threonine synthase: thrC (LDFHOB_07990).
